One subsystem of AGORA2 Pasteurella caecimuris NM44 TS2 9, a genome-scale metabolic model of Pasteurella caecimuris NM44 TS2 9, version 2.01: 32 reactions and 18 genes.
Reactions are grouped by the subsystem they have in other AGORA2 strains.

1. glucosamine-1-phosphate N-acetyltransferase, EC 2.3.1.157
   Acetyl-CoA + D-Glucosamine 1-phosphate → N-Acetyl-D-glucosamine 1-phosphate + CoA + H+  (cytoplasm)
   Genes: Pasteurella_caecimuris_NM44_TS2_9__.RAST.CDS.2007 and Pasteurella_caecimuris_NM44_TS2_9__.RAST.CDS.2007

2. glutamine synthetase (uaaAgld), EC 6.3.1.2
   ATP + Ammonium + Undecaprenyl-diphospho-N-acetylmuramoyl-(N-acetylglucosamine)-L-alanyl-D-glutamyl-L-lysyl-D-alanyl-D-alanine → ADP + H+ + phosphate + Undecaprenyl-diphospho-N-acetylmuramoyl-(N-acetylglucosamine)-L-alanyl-D-glutaminyl-L-lysyl-D-alanyl-D-alanine  (cytoplasm)
   Genes: Pasteurella_caecimuris_NM44_TS2_9__.RAST.CDS.1453

3. Hexadecanoyl(palmitoyl)-glycerol-3-phosphate O-acyltransferase
   Glycerol 3-phosphate + fa6coa,Iso-C16:0 CoA Isohexadecanoyl-CoA ⇌ 1-hexadecanoyl-sn-glycerol 3-phosphate + CoA  (cytoplasm)
   Genes: Pasteurella_caecimuris_NM44_TS2_9__.RAST.CDS.1373 or (Pasteurella_caecimuris_NM44_TS2_9__.RAST.CDS.1350 and Pasteurella_caecimuris_NM44_TS2_9__.RAST.CDS.1386)

4. phosphoglucosamine mutase, EC 5.4.2.10
   D-Glucosamine 1-phosphate ⇌ D-Glucosamine 6-phosphate  (cytoplasm)
   Genes: Pasteurella_caecimuris_NM44_TS2_9__.RAST.CDS.2064 or Pasteurella_caecimuris_NM44_TS2_9__.RAST.CDS.786

5. Stearoyl-glycerol-3-phosphate O-acyltransferase
   Glycerol 3-phosphate + Stearoyl-CoA (n-C18:0CoA) → 1-octadecanoyl-sn-glycerol 3-phosphate + CoA  (cytoplasm)
   Genes: Pasteurella_caecimuris_NM44_TS2_9__.RAST.CDS.1373 or (Pasteurella_caecimuris_NM44_TS2_9__.RAST.CDS.1386 and Pasteurella_caecimuris_NM44_TS2_9__.RAST.CDS.1350)

6. Tetradecanoyl-CoA(myristoyl)-glycerol-3-phosphate O-acyltransferase
   Glycerol 3-phosphate + Tetradecanoyl-CoA (n-C14:0CoA) ⇌ 1-tetradecanoyl-sn-glycerol 3-phosphate + CoA  (cytoplasm)
   Genes: Pasteurella_caecimuris_NM44_TS2_9__.RAST.CDS.1373 or (Pasteurella_caecimuris_NM44_TS2_9__.RAST.CDS.1350 and Pasteurella_caecimuris_NM44_TS2_9__.RAST.CDS.1386)

7. DTDP-4-Dehydrorhamnose 3, 5-Epimerase, EC 5.1.3.13
   dTDP-4-dehydro-6-deoxy-alpha-D-glucose(2-) → dTDP-4-dehydro-6-deoxy-L-mannose(2-)  (cytoplasm)

8. myristoyl-lipoteichoic acid synthesis (n=24), linked, N-acetylglucosamine substituted, EC 2.7.8.-
   Myristoyllipoteichoic acid (n=24), linked, unsubstituted + 24 UDP-N-acetyl-alpha-D-glucosamine(2-) ⇌ 24 H+ + Myristoyllipoteichoic acid (n=24), linked, N-acetyl-D-glucosamine + 24 UDP  (cytoplasm)
   Genes: Pasteurella_caecimuris_NM44_TS2_9__.RAST.CDS.1103

9. palmitoyl-lipoteichoic acid synthesis (n=24), linked, N-acetylglucosamine substituted, EC 2.7.8.-
   Palmitoyllipoteichoic acid (n=24), linked, unsubstituted + 24 UDP-N-acetyl-alpha-D-glucosamine(2-) ⇌ 24 H+ + Palmitoyllipoteichoic acid (n=24), linked, N-acetyl-D-glucosamine + 24 UDP  (cytoplasm)
   Genes: Pasteurella_caecimuris_NM44_TS2_9__.RAST.CDS.1103

10. stearoyl-lipoteichoic acid synthesis (n=24), linked, N-acetylglucosamine substituted, EC 2.7.8.-
   Stearoyllipoteichoic acid (n=24), linked, unsubstituted + 24 UDP-N-acetyl-alpha-D-glucosamine(2-) ⇌ 24 H+ + Stearoyllipoteichoic acid (n=24), linked, N-acetyl-D-glucosamine + 24 UDP  (cytoplasm)
   Genes: Pasteurella_caecimuris_NM44_TS2_9__.RAST.CDS.1103

11. anteisopentadecanoyl-lipoteichoic acid synthesis (n=24), linked, N-acetylglucosamine substituted, EC 2.7.8.-
   Anteisopentadecanoyllipoteichoic acid (n=24), linked, unsubstituted + 24 UDP-N-acetyl-alpha-D-glucosamine(2-) ⇌ Anteisopentadecanoyllipoteichoic acid (n=24), linked, N-acetyl-D-glucosamine + 24 H+ + 24 UDP  (cytoplasm)
   Genes: Pasteurella_caecimuris_NM44_TS2_9__.RAST.CDS.1103

12. anteisoheptadecanoyl-lipoteichoic acid synthesis (n=24), linked, N-acetylglucosamine substituted, EC 2.7.8.-
   Anteisoheptadecanoyllipoteichoic acid (n=24), linked, unsubstituted + 24 UDP-N-acetyl-alpha-D-glucosamine(2-) ⇌ Anteisoheptadecanoyllipoteichoic acid (n=24), linked, N-acetyl-D-glucosamine + 24 H+ + 24 UDP  (cytoplasm)
   Genes: Pasteurella_caecimuris_NM44_TS2_9__.RAST.CDS.1103

13. isotetradecanoyl-lipoteichoic acid synthesis (n=24), linked, N-acetylglucosamine substituted, EC 2.7.8.-
   Isotetradecanoyllipoteichoic acid (n=24), linked, unsubstituted + 24 UDP-N-acetyl-alpha-D-glucosamine(2-) ⇌ 24 H+ + Isotetradecanoyllipoteichoic acid (n=24), linked, N-acetyl-D-glucosamine + 24 UDP  (cytoplasm)
   Genes: Pasteurella_caecimuris_NM44_TS2_9__.RAST.CDS.1103

14. isopentadecanoyl-lipoteichoic acid synthesis (n=24), linked, N-acetylglucosamine substituted, EC 2.7.8.-
   Isopentadecanoyllipoteichoic acid (n=24), linked, unsubstituted + 24 UDP-N-acetyl-alpha-D-glucosamine(2-) ⇌ 24 H+ + Isopentadecanoyllipoteichoic acid (n=24), linked, N-acetyl-D-glucosamine + 24 UDP  (cytoplasm)
   Genes: Pasteurella_caecimuris_NM44_TS2_9__.RAST.CDS.1103

15. isohexadecanoyl-lipoteichoic acid synthesis (n=24), linked, N-acetylglucosamine substituted, EC 2.7.8.-
   Isohexadecanoyllipoteichoic acid (n=24), linked, unsubstituted + 24 UDP-N-acetyl-alpha-D-glucosamine(2-) ⇌ 24 H+ + Isohexadecanoyllipoteichoic acid (n=24), linked, N-acetyl-D-glucosamine + 24 UDP  (cytoplasm)
   Genes: Pasteurella_caecimuris_NM44_TS2_9__.RAST.CDS.1103

16. isoheptadecanoyl-lipoteichoic acid synthesis (n=24), linked, N-acetylglucosamine substituted, EC 2.7.8.-
   Isoheptadecanoyllipoteichoic acid (n=24), linked, unsubstituted + 24 UDP-N-acetyl-alpha-D-glucosamine(2-) ⇌ 24 H+ + Isoheptadecanoyllipoteichoic acid (n=24), linked, N-acetyl-D-glucosamine + 24 UDP  (cytoplasm)
   Genes: Pasteurella_caecimuris_NM44_TS2_9__.RAST.CDS.1103

17. UDP-N-acetylenolpyruvoylglucosamine reductase, EC 1.1.1.158
   H+ + NADPH + UDP-N-acetyl-3-O-(1-carboxyvinyl)-D-glucosamine → NADP+ + UDP-N-acetylmuramate  (cytoplasm)
   Genes: Pasteurella_caecimuris_NM44_TS2_9__.RAST.CDS.2017

18. UDP-N-acetylmuramoyl-L-alanine synthetase, EC 6.3.2.8
   L-alanine + ATP + UDP-N-acetylmuramate → ADP + H+ + phosphate + UDP-N-acetylmuramoyl-L-alanine  (cytoplasm)
   Genes: Pasteurella_caecimuris_NM44_TS2_9__.RAST.CDS.2211

19. UDP-N-acetylmuramoyl-L-alanyl-D-glutamate synthetase, EC 6.3.2.9
   ATP + D-Glutamate + UDP-N-acetylmuramoyl-L-alanine → ADP + H+ + phosphate + UDP-N-acetylmuramoyl-L-alanyl-D-glutamate  (cytoplasm)
   Genes: Pasteurella_caecimuris_NM44_TS2_9__.RAST.CDS.2208

20. UDP-N-acetylmuramoyl-L-alanyl-D-glutamyl-meso-2,6-diaminopimelate synthetase, EC 6.3.2.13
   meso-2,6-Diaminoheptanedioate + ATP + UDP-N-acetylmuramoyl-L-alanyl-D-glutamate → ADP + H+ + phosphate + UDP-N-acetylmuramoyl-L-alanyl-D-gamma-glutamyl-meso-2,6-diaminopimelate  (cytoplasm)
   Genes: Pasteurella_caecimuris_NM44_TS2_9__.RAST.CDS.2205

21. UDP-N-acetylmuramoyl-L-alanyl-D-glutamyl-meso-2,6-diaminopimeloyl-D-alanyl-D-alanine synthetase, EC 6.3.2.15
   D-Alanyl-D-alanine + ATP + UDP-N-acetylmuramoyl-L-alanyl-D-gamma-glutamyl-meso-2,6-diaminopimelate → ADP + H+ + phosphate + UDP-N-acetylmuramoyl-L-alanyl-D-glutamyl-meso-2,6-diaminopimeloyl-D-alanyl-D-alanine  (cytoplasm)

22. phospho-N-acetylmuramoyl-pentapeptide-transferase (meso-2,6-diaminopimelate), EC 2.7.8.13
   Undecaprenyl phosphate + UDP-N-acetylmuramoyl-L-alanyl-D-glutamyl-meso-2,6-diaminopimeloyl-D-alanyl-D-alanine → Undecaprenyl-diphospho-N-acetylmuramoyl-L-alanyl-D-glutamyl-meso-2,6-diaminopimeloyl-D-alanyl-D-alanine + UMP  (cytoplasm)
   Genes: Pasteurella_caecimuris_NM44_TS2_9__.RAST.CDS.2207

23. UDP-N-acetylglucosamine-N-acetylmuramyl-(pentapeptide)pyrophosphoryl-undecaprenol N-acetylglucosamine transferase, EC 2.4.1.227
   UDP-N-acetyl-alpha-D-glucosamine(2-) + Undecaprenyl-diphospho-N-acetylmuramoyl-L-alanyl-D-glutamyl-meso-2,6-diaminopimeloyl-D-alanyl-D-alanine → H+ + Undecaprenyl-diphospho-N-acetylmuramoyl-(N-acetylglucosamine)-L-ala-D-glu-meso-2,6-diaminopimeloyl-D-ala-D-ala + UDP  (cytoplasm)
   Genes: Pasteurella_caecimuris_NM44_TS2_9__.RAST.CDS.2210

24. glutamine synthetase (uaagmda), EC 6.3.1.2
   ATP + Ammonium + Undecaprenyl-diphospho-N-acetylmuramoyl-(N-acetylglucosamine)-L-ala-D-glu-meso-2,6-diaminopimeloyl-D-ala-D-ala → ADP + H+ + phosphate + Undecaprenyl-diphospho-N-acetylmuramoyl-(N-acetylglucosamine)-L-alanyl-D-glutaminyl-meso-2,6-diaminopimeloyl-D-alanyl-D-alanine  (cytoplasm)
   Genes: Pasteurella_caecimuris_NM44_TS2_9__.RAST.CDS.1453

25. Peptidoglycan subunit synthesis
   Peptidoglycan polymer (n-1 subunits) + H+ + Undecaprenyl-diphospho-N-acetylmuramoyl-(N-acetylglucosamine)-L-ala-D-glu-meso-2,6-diaminopimeloyl-D-ala-D-ala → Peptidoglycan polymer (n subunits) + CO2 + Undecaprenyl diphosphate  (cytoplasm)
   Genes: Pasteurella_caecimuris_NM44_TS2_9__.RAST.CDS.1109 or Pasteurella_caecimuris_NM44_TS2_9__.RAST.CDS.1782

26. undecaprenyl-diphosphatase, EC 3.6.1.27
   H2O + Undecaprenyl diphosphate → H+ + phosphate + Undecaprenyl phosphate  (cytoplasm)

27. UDP-N-acetylglucosamine:undecaprenylphosphate N-acetylglucosamine -1-phosphate transferase, EC 2.7.8.33
   UDP-N-acetyl-alpha-D-glucosamine(2-) + Undecaprenyl phosphate → UMP + Undecaprenyl diphospho N-acetyl-glucosamine  (cytoplasm)
   Genes: Pasteurella_caecimuris_NM44_TS2_9__.RAST.CDS.1103

28. phospho-N-acetylmuramoyl-pentapeptide-transferase (gamma-glutamate), EC 2.7.8.13
   UDP-N-acetylmuramoyl-L-alanyl-gamma-D-glutamyl-L-lysyl-D-alanyl-D-alanine + Undecaprenyl phosphate → Undecaprenyl-diphospho-N-acetylmuramoyl-L-alanyl-gamma-D-glutamyl-L-lysyl-D-alanyl-D-alanine + UMP  (cytoplasm)
   Genes: Pasteurella_caecimuris_NM44_TS2_9__.RAST.CDS.2207

29. UDP-N-acetylglucosamine-N-acetylmuramyl-(pentapeptide)pyrophosphoryl-undecaprenol N-acetylglucosamine transferase, EC 2.4.1.227
   Undecaprenyl-diphospho-N-acetylmuramoyl-L-alanyl-gamma-D-glutamyl-L-lysyl-D-alanyl-D-alanine + UDP-N-acetyl-alpha-D-glucosamine(2-) → H+ + Undecaprenyl-diphospho-N-acetylmuramoyl-(N-acetylglucosamine)-L-alanyl-gamma-D-glutamyl-L-lysyl-D-alanyl-D-alanine + UDP  (cytoplasm)
   Genes: Pasteurella_caecimuris_NM44_TS2_9__.RAST.CDS.2210

30. glutamine synthetase (uaaGgla), EC 6.3.1.2
   ATP + Ammonium + Undecaprenyl-diphospho-N-acetylmuramoyl-(N-acetylglucosamine)-L-alanyl-gamma-D-glutamyl-L-lysyl-D-alanyl-D-alanine → ADP + H+ + phosphate + Undecaprenyl-diphospho-N-acetylmuramoyl-(N-acetylglucosamine)-L-alanyl-D-isoglutaminyl-L-lysyl-D-alanyl-D-alanine  (cytoplasm)
   Genes: Pasteurella_caecimuris_NM44_TS2_9__.RAST.CDS.1453

31. Undecaprenyl diphosphate synthase, EC 2.5.1.31
   Farnesyl diphosphate + 8 Isopentenyl diphosphate → 8 Diphosphate + Undecaprenyl diphosphate  (cytoplasm)
   Genes: Pasteurella_caecimuris_NM44_TS2_9__.RAST.CDS.244

32. URFGTT, EC 2.1.1.-
   2-Octaprenyl-6-methoxy-1,4-benzoquinone + S-Adenosyl-L-methionine → 2-Octaprenyl-3-methyl-6-methoxy-1,4-benzoquinone + S-Adenosyl-L-homocysteine + H+  (cytoplasm)
   Genes: Pasteurella_caecimuris_NM44_TS2_9__.RAST.CDS.1139

Subsystem: Cell wall biosynthesis